# Glycerolipid metabolism - Actinomyces oris
KEGG pathway aos00561
Organism: Actinomyces oris (Prokaryotes > Bacteria > Actinomycetota > Actinomyces)
The steps and any description are KEGG's general ones. This genome's genes are matched to them by orthology.
Class: Metabolism > Lipid metabolism

## Reactions
  1-Acyl-sn-glycerol 3-phosphate => Phosphatidate. Phosphatidate + CoA <=> 1-Acyl-sn-glycerol 3-phosphate + Acyl-CoA (R02241, EC 2.3.1.51). Catalysed by 1-acyl-sn-glycerol-3-phosphate acyltransferase: AXE84_09785, AXE84_11825.
  sn-Glycerol 3-phosphate => Glycerol. sn-Glycerol 3-phosphate + H2O <=> Glycerol + Orthophosphate (R00841, EC 3.1.3.21). Catalysed by glycerol-1-phosphatase: AXE84_10000.
  Glycerol => sn-Glycerol 3-phosphate. ATP + Glycerol <=> ADP + sn-Glycerol 3-phosphate (R00847, EC 2.7.1.30). Catalysed by glycerol kinase: glpK (AXE84_02460).
  1,2-Diacyl-sn-glycerol => Phosphatidate. ATP + 1,2-Diacyl-sn-glycerol <=> ADP + Phosphatidate (R02240, EC 2.7.1.107). Catalysed by diacylglycerol kinase (ATP): AXE84_11055, AXE84_03835, AXE84_04645.
  1,2-Diacyl-sn-glycerol => 3-D-Glucosyl-1,2-diacylglycerol. UDP-glucose + 1,2-Diacyl-sn-glycerol <=> UDP + 3-D-Glucosyl-1,2-diacylglycerol (R02689, EC 2.4.1.336). Catalysed by 1,2-diacylglycerol 3-beta-glucosyltransferase: AXE84_09720.
  Digalactosyl-diacylglycerol => 1,2-Diacyl-3-beta-D-galactosyl-sn-glycerol. Digalactosyl-diacylglycerol + H2O <=> 1,2-Diacyl-3-beta-D-galactosyl-sn-glycerol + D-Galactose (R04470, EC 3.2.1.22). Catalysed by alpha-galactosidase: AXE84_05110.
  1,2-Diacyl-sn-glycerol => 1,2-Diacyl-3-alpha-D-glucosyl-sn-glycerol. UDP-glucose + 1,2-Diacyl-sn-glycerol <=> UDP + 1,2-Diacyl-3-alpha-D-glucosyl-sn-glycerol (R10850, EC 2.4.1.337). Catalysed by 1,2-diacylglycerol 3-alpha-glucosyltransferase: AXE84_12210.
  Glycerone => Glycerone phosphate. Phosphoenolpyruvate + Glycerone <=> Pyruvate + Glycerone phosphate (R01012, EC 2.7.1.121). Catalysed by phosphoenolpyruvate---glycerone phosphotransferase subunit DhaK: AXE84_02370; phosphoenolpyruvate---glycerone phosphotransferase subunit DhaL: AXE84_02365, AXE84_09140; phosphoenolpyruvate---glycerone phosphotransferase subunit DhaM: AXE84_02360.
  D-Glycerate => 2-Phospho-D-glycerate. D-Glycerate + ATP <=> 2-Phospho-D-glycerate + ADP (R08572, EC 2.7.1.165). Catalysed by glycerate 2-kinase: AXE84_10195.
